# L484_007787 targets

Organism: Morus notabilis
Source: PlantRegMap
Method: promoter scan with the factor's binding motif, no further support

Genes with the motif in their promoter (359):
L484_026756, L484_020327, L484_009301, L484_023752, L484_024042, L484_018236, L484_021643, L484_003595, L484_006377, L484_018896, L484_021711, L484_024105, L484_010146, L484_009104, L484_005489, L484_015627, L484_024539, L484_011443, L484_021514, L484_020103, L484_008546, L484_002855, L484_011111, L484_012915, L484_010111,
L484_021254, L484_017643, L484_016692, L484_014166, L484_009468, L484_005264, L484_021027, L484_010296, L484_015606, L484_026529, L484_003877, L484_019307, L484_018656, L484_009341, L484_016666, L484_007919, L484_010664, L484_010524, L484_007642, L484_021111, L484_027001, L484_011180, L484_025675, L484_016751, L484_019089,
L484_019586, L484_021557, L484_014600, L484_016999, L484_026898, L484_005180, L484_010691, L484_008589, L484_004996, L484_018056, L484_027242, L484_019107, L484_014082, L484_001711, L484_012315, L484_004035, L484_025573, L484_003556, L484_007812, L484_019545, L484_006167, L484_001936, L484_024081, L484_018697, L484_021935,
L484_007621, L484_025992, L484_003232, L484_024080, L484_009886, L484_003537, L484_017707, L484_021651, L484_002835, L484_014083, L484_004071, L484_011312, L484_007571, L484_005959, L484_016168, L484_022137, L484_023427, L484_018286, L484_002825, L484_014868, L484_012343, L484_011509, L484_007555, L484_022079, L484_022377,
L484_022528, L484_012576, L484_018537, L484_000750, L484_020401, L484_010182, L484_025959, L484_026110, L484_012090, L484_001196, L484_006472, L484_027426, L484_006742, L484_005650, L484_020780, L484_008915, L484_010834, L484_006359, L484_014162, L484_026294, L484_008351, L484_008638, L484_027703, L484_023718, L484_011166,
L484_025308, L484_023261, L484_000332, L484_020168, L484_005707, L484_019236, L484_007342, L484_023868, L484_026407, L484_014907, L484_021704, L484_013269, L484_008099, L484_011994, L484_021811, L484_015452, L484_017335, L484_024537, L484_009421, L484_012295, L484_008771, L484_003729, L484_001864, L484_005034, L484_027244,
L484_018297, L484_001877, L484_010102, L484_005385, L484_023848, L484_006116, L484_010514, L484_024646, L484_027464, L484_002193, Major, L484_011671, L484_013484, L484_002203, L484_024947, L484_002328, L484_005728, L484_023825, L484_012270, L484_017027, L484_014912, L484_013944, L484_024079, L484_008674, L484_015325,
L484_002105, L484_026819, L484_019366, L484_012943, L484_018747, L484_027351, L484_014138, L484_028049, L484_018654, L484_014970, L484_013385, L484_000602, L484_010786, L484_025066, L484_025221, L484_005471, L484_026790, L484_025317, L484_019523, L484_020425, L484_026242, L484_020996, L484_011167, L484_000599, L484_011789,
L484_027839, L484_003083, L484_021073, L484_015365, L484_006459, L484_000129, L484_005447, L484_027133, L484_021090, L484_021092, L484_014291, L484_016721, L484_009411, L484_022998, L484_003062, L484_019235, L484_017717, L484_007530, L484_022231, L484_017445, L484_022826, L484_014322, L484_001270, L484_006503, L484_007275,
L484_027128, L484_010923, L484_027730, L484_025625, L484_024001, L484_002312, L484_017245, L484_019530, L484_027709, L484_007548, L484_013206, L484_006605, L484_003659, L484_002107, L484_003311, L484_018346, L484_021628, L484_001194, L484_007046, L484_022005, L484_011654, L484_009467, L484_009273, L484_002978, L484_019785,
L484_006338, L484_016034, L484_025735, L484_010688, L484_014925, L484_000849, L484_020748, L484_000285, L484_019383, L484_003853, L484_020253, L484_015239, L484_004355, L484_025884, L484_004844, L484_007845, L484_003059, L484_005410, L484_010227, L484_010193, L484_023538, L484_007937, L484_006351, L484_006177, L484_012774,
L484_025583, L484_007264, L484_023765, L484_026857, L484_006352, L484_026855, L484_010223, L484_006711, L484_027439, L484_024624, L484_026679, L484_025680, L484_005689, L484_001023, L484_009017, L484_018926, L484_025558, L484_007674, L484_008841, L484_007481, L484_019955, L484_003385, L484_009120, L484_006144, L484_026846,
L484_001461, L484_003246, L484_014058, L484_017225, L484_024569, L484_005846, L484_025630, L484_027631, L484_015565, L484_001190, L484_015240, L484_019796, L484_026694, L484_008182, L484_009862, L484_025180, L484_015662, L484_009891, L484_025942, L484_025139, L484_015715, L484_011037, L484_023150, L484_021300, L484_002674,
L484_025426, L484_013361, L484_021110, L484_005396, L484_026666, L484_005531, L484_027710, L484_020079, L484_027171, L484_023586, L484_026882, L484_019242, L484_003138, L484_012300, L484_021174, L484_009509, L484_024292, L484_003472, L484_026317, L484_012462, L484_013137, L484_011814, L484_017965, L484_011815, L484_003457,
L484_020931, L484_001977, L484_010251, L484_027193, L484_007916, L484_018320, L484_008916, L484_008878, L484_015811
